Glycine and Serine Metabolism in Salinispora arenicola CNS 205
Subsystem of EMBL GEMs Salinispora arenicola CNS 205, a genome-scale metabolic model of Salinispora arenicola CNS 205. It holds 10 reactions and 16 genes.
The model file names no subsystems; reactions are grouped by the subsystem or pathway that their identifiers have in BiGG, VMH, KEGG or MetaCyc, so a group may be only a fragment of its pathway.

1. D-serine dehydrogenase
   Nicotinamide adenine dinucleotide phosphate + D-Serine <-> 2-Aminomalonate semialdehyde + H+ + Nicotinamide adenine dinucleotide phosphate - reduced  (cytosol)
   Genes: FB564_RS04235

2. L-serine dehydrogenase, EC 1.1.1.276
   Nicotinamide adenine dinucleotide phosphate + L-Serine <-> 2-Aminomalonate semialdehyde + H+ + Nicotinamide adenine dinucleotide phosphate - reduced  (cytosol)
   Genes: FB564_RS04235 or WP_012182687.1

3. Glycerate kinase, EC 2.7.1.31
   ATP + (R)-Glycerate -> D-Glycerate 2-phosphate + ADP + H+  (cytosol)
   Genes: WP_032706587.1

4. Phosphoglycerate dehydrogenase, EC 1.1.1.95
   3-Phospho-D-glycerate + Nicotinamide adenine dinucleotide -> 3-Phosphohydroxypyruvate + H+ + Nicotinamide adenine dinucleotide - reduced  (cytosol)
   Genes: WP_012180805.1 or WP_012181335.1 or serA

5. Phosphoserine transaminase, EC 2.6.1.52
   3-Phosphohydroxypyruvate + L-Glutamate -> 2-Oxoglutarate + O-Phospho-L-serine  (cytosol)
   Genes: WP_012180749.1

6. Phosphoserine phosphatase (L-serine), EC 3.1.3.3
   H2O + O-Phospho-L-serine -> Phosphate + L-Serine  (cytosol)
   Genes: WP_012180824.1 or FB564_RS08525 or WP_032705327.1

7. Glycine hydroxymethyltransferase, reversible, EC 2.1.2.1
   L-Serine + 5,6,7,8-Tetrahydrofolate <-> Glycine + H2O + 5,10-Methylenetetrahydrofolate  (cytosol)
   Genes: WP_012182396.1

8. Glycine C-acetyltransferase, EC 2.3.1.37
   Acetyl-CoA + Glycine <-> L-2-Amino-3-oxobutanoate + Coenzyme A  (cytosol)
   Genes: WP_012183045.1 or WP_012183285.1

9. L-serine deaminase, EC 4.3.1.19
   L-Serine -> Ammonium + Pyruvate  (cytosol)
   Genes: WP_012180757.1 or WP_012181093.1

10. L-threonine dehydrogenase, EC 1.1.1.103
   Nicotinamide adenine dinucleotide + L-Threonine -> L-2-Amino-3-oxobutanoate + H+ + Nicotinamide adenine dinucleotide - reduced  (cytosol)
   Genes: WP_012180665.1